Path2Models BMID000000140464: genome-scale metabolic model of Plasmodium knowlesi (strain H)
Generated automatically from KEGG and MetaCyc with the SuBliMinaL Toolbox for the Path2Models project (PMID 24180668). The file also holds 599 placeholder transport steps without genes, one for each metabolite, which are not listed.

The model has 479 reactions, 1140 metabolites and 292 genes. Metabolites by compartment: intracellular 554, extracellular 553, biomass 33.
The model assigns no subsystems; reactions are grouped by the KEGG pathway of their KEGG reaction, so a group may be only a fragment of its pathway. Arrows are two-way because the pipeline did not curate directions.

Subsystems (reactions, genes):
- Purine metabolism: 45, 64
- Fatty acid biosynthesis: 44, 13
- Pyrimidine metabolism: 33, 54
- Glycolysis / Gluconeogenesis: 32, 28
- Citrate cycle (TCA cycle): 24, 20
- Pyruvate metabolism: 24, 27
- Aminoacyl-tRNA biosynthesis: 23, 36
- Amino sugar and nucleotide sugar metabolism: 18, 11
- Glycerophospholipid metabolism: 18, 18
- Glutathione metabolism: 17, 14
- Folate biosynthesis: 17, 6
- Alanine, aspartate and glutamate metabolism: 16, 12
- Arginine and proline metabolism: 16, 10
- Carbon fixation in photosynthetic organisms: 15, 12
- Pentose phosphate pathway: 15, 12
- Methane metabolism: 14, 17
- Carbon fixation pathways in prokaryotes: 14, 22
- Reactions with no subsystem: 14, 16
- Terpenoid backbone biosynthesis: 14, 10
- Porphyrin and chlorophyll metabolism: 14, 13
- Fructose and mannose metabolism: 13, 9
- Valine, leucine and isoleucine degradation: 12, 12
- One carbon pool by folate: 12, 4
- Biosynthesis of unsaturated fatty acids: 10, 10
- Ubiquinone and other terpenoid-quinone biosynthesis: 10, 4
- Cysteine and methionine metabolism: 9, 5
- Biotin metabolism: 9, 5
- Inositol phosphate metabolism: 8, 7
- Glyoxylate and dicarboxylate metabolism: 8, 7
- Lysine degradation: 8, 6
- Phenylalanine, tyrosine and tryptophan biosynthesis: 8, 2
- Galactose metabolism: 7, 3
- Propanoate metabolism: 7, 6
- Glycerolipid metabolism: 7, 6
- Vitamin B6 metabolism: 7, 3
- Glycine, serine and threonine metabolism: 6, 6
- Lipoic acid metabolism: 6, 4
- Starch and sucrose metabolism: 5, 3
- Nitrogen metabolism: 5, 6
- Phenylalanine metabolism: 5, 2
- Selenocompound metabolism: 5, 5
- Butanoate metabolism: 4, 8
- Fatty acid elongation: 4, 6
- N-Glycan biosynthesis: 4, 6
- Ether lipid metabolism: 4, 2
- Thiamine metabolism: 4, 4
- Riboflavin metabolism: 4, 3
- Nicotinate and nicotinamide metabolism: 4, 2
- Fatty acid degradation: 3, 4
- D-Glutamine and D-glutamate metabolism: 3, 6
- Cyanoamino acid metabolism: 3, 3
- Tropane, piperidine and pyridine alkaloid biosynthesis: 3, 2
- Tyrosine metabolism: 3, 1
- Streptomycin biosynthesis: 3, 3
- Glycosylphosphatidylinositol(GPI)-anchor biosynthesis: 3, 6
- Pantothenate and CoA biosynthesis: 3, 3
- Phenylpropanoid biosynthesis: 3, 1
- Tryptophan metabolism: 2, 2
- beta-Alanine metabolism: 2, 2
- Isoquinoline alkaloid biosynthesis: 2, 1
- Various types of N-glycan biosynthesis: 2, 4
- Arachidonic acid metabolism: 2, 2
- Phosphonate and phosphinate metabolism: 2, 2
- Pentose and glucuronate interconversions: 1, 1
- Synthesis and degradation of ketone bodies: 1, 1
- Benzoate degradation: 1, 1
- Taurine and hypotaurine metabolism: 1, 5
- Novobiocin biosynthesis: 1, 1
- Tetracycline biosynthesis: 1, 1
- Aflatoxin biosynthesis: 1, 1
- Lysine biosynthesis: 1, 1
- Zeatin biosynthesis: 1, 1
- Butirosin and neomycin biosynthesis: 1, 1
- Biosynthesis of ansamycins: 1, 1

Biomass reaction BIOMASS_REACTION: glycine + L-tyrosine zwitterion + L-aspartate(1-) + L-lysinium(1+) + L-threonine zwitterion + L-isoleucine zwitterion + L-leucine zwitterion + L-valine zwitterion + L-argininium(1+) + L-asparagine zwitterion + glutamate(1-) + L-glutamine zwitterion + L-proline + L-histidine zwitterion + L-alanine zwitterion + L-serine + L-cysteine zwitterion + L-methionine zwitterion + L-phenylalanine + L-tryptophan zwitterion + AMP + GMP(3-) + CMP + UMP(2-) + dAMP + dGMP(2-) + dCMP(2-) + dTMP + glycogen + ATP => ADP + phosphate + biomass